Target: A0A8I6G409
Organism: Rattus norvegicus (translated from human by orthology)
Identifier: A0A8I6G409

Regulation collected from pathway and interaction resources:
1. Rlim inhibits A0A8I6G409 [BioGRID, DOMINO, HPRD, SIGNOR, SPIKE; PMID 20423330, 11882901, 19117995]
2. Atr acts on A0A8I6G409 [SPIKE; PMID 17478428]
3. Signalling regulators without a cited paper, each activates A0A8I6G409: Ctnnb1 [Wang]
4. Binding partners, no direction known: A0A1W2Q6B2 [HINT, HuRI, IntAct; PMID 33961781, 32296183]; A0A8I6A8A3 [HINT, HuRI, IntAct; PMID 33961781, 32296183]; A6HWP9 [HuRI, IntAct; PMID 25416956]; A6J4P8 [HINT, HuRI; PMID 33961781]; A6JTC6 [HINT, HPRD, HuRI; PMID 33961781, 12642495]; Atxn1 [HPRD, SPIKE; PMID 16713569]; Ctdsp1 [HPRD, SPIKE; PMID 14743429, 16713569]; D3ZVY0 [HINT, HuRI, IntAct; PMID 33961781, 32296183]; Idi2l2 [HINT, HuRI, IntAct; PMID 33961781, 32296183]; Isl1 [HPRD, HuRI; PMID 9452425]; LOC120097764 [HINT, HuRI, IntAct; PMID 33961781, 32296183]; Lhx6 [HINT, HuRI, IntAct; PMID 33961781, 25416956]; Lhx9 [HINT, HuRI; PMID 33961781]; Lmo1 [HINT, HPRD, HuRI, IntAct; PMID 33961781, 9872335, 25416956]; Lmo2 [HINT, HPRD, HuRI, IntAct, Lit-BM-17; PMID 21076045, 23831025, 33961781, 12727888, 9391090, 21988832, 25416956, 32296183, 17437998]; Lmo3 [HINT, HPRD, HuRI, IntAct, SPIKE; PMID 33961781, 16189514, 20211142, 16713569]; Lmo4 [HINT, HPRD, HuRI, IntAct, Lit-BM-17, SPIKE; PMID 12727888, 12925972, 15231748, 9736723, 25416956, 16713569]; Lmx1b [HINT, HPRD, IntAct, Lit-BM-17; PMID 12792813, 33961781, 20211142, 32296183, 26186194]; M0RBU2 [HINT, HuRI, IntAct; PMID 33961781, 32296183]; Ssbp2 [HINT, HPRD, IntAct, SPIKE; PMID 31892537, 33961781, 16189514, 16713569]; Ssbp3 [HINT, HPRD, HuRI, IntAct; PMID 30833792, 33961781, 12381786, 25416956]; Ssbp4 [HINT, HPRD, HuRI, IntAct, SPIKE; PMID 33961781, 16189514, 32296183, 16713569]; Syngap1 [HINT, IntAct; PMID 36950384, 37207277]; Tollip [HPRD, SPIKE; PMID 16189514, 16713569]